A KEGG organism pathway
Organism: Salinispora arenicola (Prokaryotes > Bacteria > Actinomycetota > Salinispora)
Derived from the reference map by orthology, which does not show that the pathway is active here.

## Reactions
- 3-Oxo-OPC8-CoA => OPC6-CoA. OPC6-CoA + Acetyl-CoA <=> CoA + 3-Oxo-OPC8-CoA (R07891, EC 2.3.1.16). Catalysed by acetyl-CoA acyltransferase: Sare_1469, Sare_2807, Sare_2812, Sare_4992.
- 3-Oxo-OPC6-CoA => OPC4-CoA. OPC4-CoA + Acetyl-CoA <=> CoA + 3-Oxo-OPC6-CoA (R07895, EC 2.3.1.16). Catalysed by acetyl-CoA acyltransferase: Sare_1469, Sare_2807, Sare_2812, Sare_4992.
- 3-Oxo-OPC4-CoA => (+)-7-Isojasmonic acid CoA. (+)-7-Isojasmonic acid CoA + Acetyl-CoA <=> CoA + 3-Oxo-OPC4-CoA (R07899, EC 2.3.1.16). Catalysed by acetyl-CoA acyltransferase: Sare_1469, Sare_2807, Sare_2812, Sare_4992.

## Compounds on the reference map, across all species
Phosphatidylcholine; (9S,13S,15Z)-12-Oxophyto-10,15-dienoate; (9Z,15Z)-(13S)-12,13-Epoxyoctadeca-9,11,15-trienoic acid; (9S,13S,15Z)-12-Oxo-10,11-dihydrophyto-15-enoate; 13(S)-HPOT; (9Z,12Z,15Z)-Octadecatrienoic acid; (-)-Jasmonic acid; 3-Hexenol; Methyl jasmonate; Stearidonic acid; Traumatic acid; Traumatin; 3-Hexenal; 12-Oxo-9(Z)-dodecenoic acid; 13(S)-HOT; (+)-7-Isojasmonic acid; (+)-7-Isomethyljasmonate; Etherolenic acid; Colnelenic acid; 9(S)-HPOT; 9-Oxononanoic acid; 3,6-Nonadienal; 9,10-EOT; 10-OPDA; 9(S)-HOT; OPC8-CoA; trans-2-Enoyl-OPC8-CoA; 3-Oxo-OPC8-CoA; OPC6-CoA; trans-2-Enoyl-OPC6-CoA; 3-Oxo-OPC6-CoA; OPC4-CoA; trans-2-Enoyl-OPC4-CoA; 3-Oxo-OPC4-CoA; (+)-7-Isojasmonic acid CoA; 2(R)-HPOT; 2(R)-HOT; Heptadecatrienal; Norlinolenic acid; Volicitin; 17-Hydroxylinolenic acid; (3Z)-Hex-3-en-1-yl acetate; 9-Hydroxy-12-oxo-10(E),15(Z)-octadecadienoic acid; 9-Hydroxy-12-oxo-15(Z)-octadecenoic acid

Name of this pathway: alpha-Linolenic acid metabolism - Salinispora arenicola
KEGG pathway saq00592
Class: Metabolism > Lipid metabolism
